Target: TPSG1
Organism: Homo sapiens
Evidence: text mining, prediction, high-throughput screens or automatic expansion of pathway diagrams; not curated as such by hand
Identifier: Q9NRR2
Protein name: Tryptase gamma

Text-mined or predicted regulation:
- MITF (Microphthalmia-associated transcription factor) induces transcription of TPSG1 [ExTRI, GEREDB; PMID 11741327]
- Transcription factors without a cited paper, each regulates transcription of TPSG1: HNF4A, TFAP2C [PAZAR, DoRothEA confidence D]

Intercellular roles and location: adhesion, cell adhesion, cell surface, cell surface enzyme, cell surface peptidase, ecm, extracellular, plasma membrane, plasma membrane transmembrane, receptor, transmembrane